Organism: Aegilops tauschii
Source: MapMan bin assignment (PLAZA 5.0)

TRAPP-I complex (8):
AET5Gv21162300, AET3Gv20340700, AET2Gv20296100, AET6Gv20588600, AET2Gv20807400, AET2Gv20475800, AET5Gv21124400, AET5Gv20419800

MapMan bin: Vesicle trafficking > ER export trafficking > vesicle tethering
Identifier: 22.1.3
Parent bin: Vesicle trafficking > ER export trafficking
Child terms with annotated genes: Vesicle trafficking > ER export trafficking > vesicle tethering > TRAPP-I tethering complex (8)
